L-tryptophan biosynthesis in Plenodomus lingam JN3

Class: Amino-acid biosynthesis. Proteins placed by automatic annotation (unreviewed entries).

Sub-pathway: L-tryptophan from chorismate
Step 4 of 5: indole-3-glycerol-phosphate synthase (EC 4.1.1.48); phosphoribosylanthranilate isomerase (EC 5.3.1.24); anthranilate synthase (EC 4.1.3.27). Genes: LEMA_P080850.1 (E5A5E8)
  1-(2-carboxyphenylamino)-1-deoxy-D-ribulose 5-phosphate + H(+) = (1S,2R)-1-C-(indol-3-yl)glycerol 3-phosphate + CO2 + H2O [RHEA:23476]
  N-(5-phospho-beta-D-ribosyl)anthranilate = 1-(2-carboxyphenylamino)-1-deoxy-D-ribulose 5-phosphate [RHEA:21540]
  chorismate + L-glutamine = anthranilate + pyruvate + L-glutamate + H(+) [RHEA:21732]
Step 5 of 5: tryptophan synthase (EC 4.2.1.20). Genes: LEMA_P038730.1 (E4ZNB3)
  (1S,2R)-1-C-(indol-3-yl)glycerol 3-phosphate + L-serine = D-glyceraldehyde 3-phosphate + L-tryptophan + H2O [RHEA:10532]

Not placed at a step:
Other members. Genes: LEMA_P044310.1 (E4ZPZ5)
